# Photosynthesis > calvin cycle > ribulose-1,5-bisphosphat carboxylase/oxygenase (RuBisCo) activity > RuBisCo assembly > assembly factor (RAF1)

Organism: Quercus lobata
Source: MapMan bin assignment (PLAZA 5.0)

Genes assigned to this bin (2):
- LOC115958078 (rubisco accumulation factor 1.1, chloroplastic-like)
- LOC115982337 (rubisco accumulation factor 1.1, chloroplastic-like)

Identifier: 1.2.1.2.5
Parent bin: Photosynthesis > calvin cycle > ribulose-1,5-bisphosphat carboxylase/oxygenase (RuBisCo) activity > RuBisCo assembly
